Folate biosynthesis in Komagataella pastoris
Subsystem of ecModel_batch_curated (Yeast-Species-GEMs, ec_Komagataella_pastoris_GEM), a genome-scale metabolic model of Komagataella pastoris. It holds 9 reactions and 5 genes.

1. dihydroneopterin aldolase, EC 2.5.1.15, 2.7.6.3, 4.1.2.25
   7,8-dihydroneopterin => 2-amino-6-(hydroxymethyl)-7,8-dihydropteridin-4-ol + glycolaldehyde  (mitochondrion)
   Genes: FOL1

2. 2-amino-4-hydroxy-6-hydroxymethyldihydropteridine diphosphokinase, EC 2.5.1.15, 2.7.6.3, 4.1.2.25
   2-amino-6-(hydroxymethyl)-7,8-dihydropteridin-4-ol + ATP => (2-amino-4-hydroxy-7,8-dihydropteridin-6-yl)methyl trihydrogen diphosphate + AMP + H+  (mitochondrion)
   Genes: FOL1

3. dihydropteroate synthase, EC 2.5.1.15, 2.7.6.3, 4.1.2.25
   (2-amino-4-hydroxy-7,8-dihydropteridin-6-yl)methyl trihydrogen diphosphate + 4-aminobenzoate => 7,8-dihydropteroate + diphosphate  (mitochondrion)
   Genes: FOL1

4. dihydropteroate synthase, EC 2.5.1.15, 2.7.6.3, 4.1.2.25
   2-amino-6-(hydroxymethyl)-7,8-dihydropteridin-4-ol + 4-aminobenzoate => 7,8-dihydropteroate + H2O  (mitochondrion)
   Genes: FOL1

5. GTP cyclohydrolase II, EC 3.5.4.25
   GTP + 3 H2O => 2,5-diamino-4-hydroxy-6-(5-phosphoribosylamino)pyrimidine + diphosphate + formate + 2 H+  (cytoplasm)
   Genes: RIB1

6. alkaline phosphatase (dihydroneopterin) (No1)
   7,8-dihydroneopterin 3'-triphosphate + 3 H2O + 9.8155e-09 prot_C4R2X1 => 7,8-dihydroneopterin + 2 H+ + 3 phosphate  (cytoplasm)
   Genes: PHO8

7. dihydrofolate synthase (No1)
   7,8-dihydropteroate + ATP + L-glutamate + 0.022878 prot_C4QX69 => ADP + dihydrofolic acid + H+ + phosphate  (cytoplasm)
   Genes: FOL3

8. tetrahydrofolate:L-glutamate gamma-ligase (ADP-forming) (No1)
   ATP + L-glutamate + THF + 0.00013889 prot_C4R747 => 5,6,7,8-tetrahydrofolyl-L-glutamic acid + ADP + H+ + phosphate  (cytoplasm)
   Genes: MET7

9. tetrahydrofolate:L-glutamate gamma-ligase (ADP-forming) (reversible) (No1)
   5,6,7,8-tetrahydrofolyl-L-glutamic acid + ADP + H+ + phosphate + 0.00013889 prot_C4R747 => ATP + L-glutamate + THF  (cytoplasm)
   Genes: MET7

Genes: FOL1, RIB1, PHO8, FOL3, MET7